Pathway: Glycerolipid metabolism - Candidatus Korarchaeum cryptofilum
KEGG pathway kcr00561
Organism: Candidatus Korarchaeum cryptofilum (Prokaryotes > Archaea > Thermoproteota > Korarchaeum)
Derived from the reference map by orthology, which does not show that the pathway is active here.
Only part of this genome's gene assignments is listed here.
Class: Metabolism > Lipid metabolism

Reactions
* Glycerol => sn-Glycerol 3-phosphate. ATP + Glycerol <=> ADP + sn-Glycerol 3-phosphate (R00847, EC 2.7.1.30). Catalysed by glycerol kinase: Kcr_0299.
* D-Glycerate => 2-Phospho-D-glycerate. D-Glycerate + ATP <=> 2-Phospho-D-glycerate + ADP (R08572, EC 2.7.1.165). Catalysed by glycerate 2-kinase: Kcr_1277.
